# Protein homeostasis > proteolysis > threonine-type peptidase activities > T3-class gamma-glutamyl transpeptidase (GGT)

Organism: Zostera marina
Source: MapMan bin assignment (PLAZA 5.0)

Genes assigned to this bin (1):
- Zosma01g39920

Identifier: 19.4.4.1
Parent bin: Protein homeostasis > proteolysis > threonine-type peptidase activities
